A KEGG organism pathway
Organism: Lactiplantibacillus koreensis CBA3605
Genes are placed on KEGG's reference pathway by orthology. The organism may not use every step.
Only part of this genome's gene assignments is listed here.

Reactions
- D-Alanine => O-D-Alanyl-poly(ribitol phosphate). ATP + D-Alanine + Poly(ribitol phosphate) <=> AMP + Diphosphate + O-D-Alanyl-poly(ribitol phosphate) (R02718, EC 6.1.1.13). Catalysed by D-alanine--poly(phosphoribitol) ligase subunit 1: dltA (C5Z25_01265).

Name of this pathway: D-Amino acid metabolism - Lactiplantibacillus koreensis CBA3605
KEGG pathway lks00470
Class: Metabolism > Metabolism of other amino acids
